L-serine biosynthesis in Cohnella lupini

Class: Amino-acid biosynthesis. Proteins placed by automatic annotation (unreviewed entries).

Sub-pathway: L-serine from 3-phospho-D-glycerate
Step 1 of 3: phosphoglycerate dehydrogenase (EC 1.1.1.95); 2-oxoglutarate reductase (EC 1.1.1.399). Genes: DFP95_106280 (A0A3D9IFG0)
  (2R)-3-phosphoglycerate + NAD(+) = 3-phosphooxypyruvate + NADH + H(+) [RHEA:12641]
  (R)-2-hydroxyglutarate + NAD(+) = 2-oxoglutarate + NADH + H(+) [RHEA:49612]
Step 2 of 3: phosphoserine transaminase (EC 2.6.1.52). Genes: serC (DFP95_103146, A0A3D9IQ86)
  O-phospho-L-serine + 2-oxoglutarate = 3-phosphooxypyruvate + L-glutamate [RHEA:14329]
  4-(phosphooxy)-L-threonine + 2-oxoglutarate = (R)-3-hydroxy-2-oxo-4-phosphooxybutanoate + L-glutamate [RHEA:16573]
